Transport, Outer Membrane in Mycobacterium goodii X7B
Subsystem of EMBL GEMs Mycobacterium goodii X7B, a genome-scale metabolic model of Mycobacterium goodii X7B. It holds 9 reactions and 1 gene.
The model file names no subsystems; reactions are grouped by the subsystem or pathway that their identifiers have in BiGG, VMH, KEGG or MetaCyc, so a group may be only a fragment of its pathway.

1. Ketogluconate transport via diffusion  extracellular to periplasm
   2-Dehydro-D-gluconate [extracellular space] ⇌ 2-Dehydro-D-gluconate [periplasm]

2. 3,4DHBZt2
   3,4-Dihydroxybenzoate [extracellular space] ⇌ 3,4-Dihydroxybenzoate [periplasm]

3. 3OXOADPt LPAREN ex RPAREN
   3-Oxoadipate [extracellular space] ⇌ 3-Oxoadipate [periplasm]

4. 4-Hydroxybenzoate transport (extracellular)
   4-Hydroxybenzoate [extracellular space] ⇌ 4-Hydroxybenzoate [periplasm]

5. N-acetylneuraminate transport via diffusion (extracellular to periplasm)
   N-Acetylneuraminate [extracellular space] ⇌ N-Acetylneuraminate [periplasm]

6. Benzoate transport via diffusion (extracellular to periplasm)
   Benzoate [extracellular space] ⇌ Benzoate [periplasm]

7. Fatty acid (dodecanoate) transport via facilitated irreversible diffusion (extracellular to periplasm)
   Dodecanoate (n-C12:0) [extracellular space] → Dodecanoate (n-C12:0) [periplasm]

8. 4-hydroxyphenylacetate transport via diffusion (extracellular to periplasm)
   4-Hydroxyphenylacetate [extracellular space] ⇌ 4-Hydroxyphenylacetate [periplasm]
   Genes: WP_049745852.1

9. Protoheme transport irreversible out via diffusion (periplasm to extracellular)
   Protoheme [periplasm] → Protoheme [extracellular space]